Organism: Actinotalea ferrariae CF5-4. Proteins placed by automatic annotation (unreviewed entries).

Sub-pathway: AMP from ADP
Step 1 of 1: adenylate kinase (EC 2.7.4.3). Genes: adk (N866_11315, A0A021VWK9)
  AMP + ATP = 2 ADP [RHEA:12973]

Sub-pathway: AMP from adenine
Step 1 of 1: adenine phosphoribosyltransferase (EC 2.4.2.7). Genes: apt (N866_10225, A0A021VTE9)
  AMP + diphosphate = 5-phospho-alpha-D-ribose 1-diphosphate + adenine [RHEA:16609]

Pathway: AMP biosynthesis via salvage pathway (purine metabolism) in Actinotalea ferrariae CF5-4.
